Protein lipoylation via endogenous pathway in Panthera leo

Class: Protein modification. Proteins placed by automatic annotation (unreviewed entries).

Sub-pathway: protein N(6)-(lipoyl)lysine from octanoyl-[acyl-carrier-protein]
Step 1 of 2: lipoyl(octanoyl) transferase (EC 2.3.1.181). Genes: LIPT2 (A0A8C8WXE6)
  octanoyl-[ACP] + L-lysyl-[protein] = N(6)-octanoyl-L-lysyl-[protein] + holo-[ACP] + H(+) [RHEA:17665]
Step 2 of 2: lipoyl synthase (EC 2.8.1.8). Genes: LIAS (A0A8C8WP01)
  [[Fe-S] cluster scaffold protein carrying a second [4Fe-4S](2+) cluster] + N(6)-octanoyl-L-lysyl-[protein] + 2 oxidized [2Fe-2S]-[ferredoxin] + 2 S-adenosyl-L-methionine + 4 H(+) = [[Fe-S] cluster scaffold protein] + N(6)-[(R)-dihydrolipoyl]-L-lysyl-[protein] + 4 Fe(3+) + 2 hydrogen sulfide + 2 5'-deoxyadenosine + 2 L-methionine + 2 reduced [2Fe-2S]-[ferredoxin] [RHEA:16585]
